# Gspt1
Organism: Rattus norvegicus (translated from human by orthology)
Identifier: M0RC00

Regulation collected from pathway and interaction resources:
Myc (Myc proto-oncogene protein) activates Gspt1 [SPIKE; PMID 17093053]
Signalling regulators without a cited paper, each acts on Gspt1: A6ICV9 [PhosphoPoint]
Cdx2 induces transcription of Gspt1 [TRRUST, DoRothEA confidence D; PMID 22580340]
Foxp3 regulates transcription of Gspt1 [HTRIdb; PMID 20554955]
Sp1 (Transcription factor Sp1) induces transcription of Gspt1 [TRRUST, DoRothEA confidence D; PMID 22580340]
Binding partners, no direction known: Atxn1 [HPRD, SPIKE; PMID 16713569]; Becn1 [SPIKE; PMID 20562859]; Birc2 [HPRD, InnateDB, SPIKE; PMID 12865429, 16713569]; Etf1 [BioGRID, HINT, HPRD, IntAct, Lit-BM-17, SPIKE; PMID 35763353, 18256688, 19417105, 24335085, 25601755, 27863242, 35271311, 9712840, 9928949, 23091004, 16713569]; Gspt1 [HINT, HPRD; PMID 19417105, 9928949]; Gspt2 [HINT, HPRD; PMID 33961781, 35271311, 9712840]; Pabpc1 [HINT, HPRD, Lit-BM-17, SPIKE; PMID 10358005, 18256688, 20418951, 35271311, 18056425, 14685257, 16713569]; Upf1 [HINT, SPIKE; PMID 18256688, 35271311]; Xiap [BioGRID, HINT, HPRD, InnateDB, SPIKE; PMID 26172506, 12865429, 16713569]